# Enzyme classification > EC_2 transferases

Organism: Brachypodium distachyon
Source: MapMan bin assignment (PLAZA 5.0)

Enzyme classification > EC_2 transferases > EC_2.1 transferase transferring one-carbon group (43):
- LOC100832591 (flavonoid O-methyltransferase-like protein Os11g0303600)
- Bradi2g26840
- Bradi4g16083
- Bradi4g16110
- LOC100840055 (protein arginine N-methyltransferase 2)
- LOC100831021 (acetylserotonin O-methyltransferase 1)
- LOC100825879 (anthranilate O-methyltransferase 3)
- LOC100838174 (tricetin 3',4',5'-O-trimethyltransferase)
- LOC104584545 (flavonoid O-methyltransferase-like protein Os11g0303600)
- LOC100822684 (acetylserotonin O-methyltransferase 1)
- Bradi1g03235
- LOC100846894 (acetylserotonin O-methyltransferase 1)
- LOC100821690 (inactive anthranilate O-methyltransferase 1)
- LOC100843697 (uncharacterized LOC100843697)
- LOC100829902 (acetylserotonin O-methyltransferase 3)
- LOC100833782 (tricetin 3',4',5'-O-trimethyltransferase)
- LOC100827387 (acetylserotonin O-methyltransferase 1)
- LOC100827382 (jasmonate O-methyltransferase)
- LOC100842290 (tricetin 3',4',5'-O-trimethyltransferase)
- Bradi2g50111
- LOC100840833 (histone-lysine N-methyltransferase, H3 lysine-9 specific SUVH6)
- LOC100820884 (anthranilate O-methyltransferase 2)
- LOC100825857 (anthranilate O-methyltransferase 2)
- LOC100833524 (flavonoid O-methyltransferase-like protein Os11g0303600)
- LOC100833677 (tRNA (guanine(26)-N(2))-dimethyltransferase)
- Bradi1g11420
- LOC100842313 (histone-lysine N-methyltransferase, H3 lysine-9 specific SUVH5)
- LOC100844137 (acetylserotonin O-methyltransferase 1)
- LOC100829100 (ribulose-1,5 bisphosphate carboxylase/oxygenase large subunit N-methyltransferase, chloroplastic)
- LOC100833051 (histone-lysine N-methyltransferase, H3 lysine-9 specific SUVH4)
- LOC100832641 (acetylserotonin O-methyltransferase 1)
- Bradi1g22757
- LOC100827590 (inactive anthranilate O-methyltransferase 1)
- LOC100821028 (flavonoid O-methyltransferase-like protein Os11g0303600)
- LOC100833577 (salicylate carboxymethyltransferase)
- LOC100833831 (probable O-methyltransferase 2)
- Bradi4g00892
- LOC100832950 (acetylserotonin O-methyltransferase 1)
- LOC100841010 (anthranilate O-methyltransferase 2)
- LOC100825784 (flavonoid O-methyltransferase-like protein Os11g0303600)
- LOC100825032 (uncharacterized LOC100825032)
- LOC100833262 (O-methyltransferase ZRP4)
- LOC100821386 (jasmonate O-methyltransferase)

Enzyme classification > EC_2 transferases > EC_2.2 transferase transferring aldehyde or ketonic group (1):
- LOC100844483 (transaldolase)

Enzyme classification > EC_2 transferases > EC_2.3 acyltransferase (90):
- Bradi4g24424
- LOC100843790 (benzyl alcohol O-benzoyltransferase)
- LOC100841905 (rosmarinate synthase)
- Bradi3g45434
- LOC100826859 (acyl transferase 5)
- Bradi3g00878
- LOC100821034 (acyl transferase 1)
- LOC100835138 (bisdemethoxycurcumin synthase)
- LOC100827499 (tryptamine hydroxycinnamoyltransferase 1)
- LOC100824165 (hydroxycinnamoyltransferase 4)
- LOC100831202 (uncharacterized LOC100831202)
- LOC100823861 (fatty alcohol:caffeoyl-CoA acyltransferase)
- LOC100843104 (putrescine hydroxycinnamoyltransferase)
- Bradi4g24210
- LOC100836103 (3'-N-debenzoyl-2'-deoxytaxol N-benzoyltransferase)
- LOC100844001 (acyl transferase 15)
- LOC112268498 (hydroxycinnamoyltransferase 4-like)
- LOC100842493 (putrescine hydroxycinnamoyltransferase 3)
- LOC100822405 (tryptamine benzoyltransferase 2)
- LOC100826823 (acyl transferase 15)
- LOC100846634 (hydroxycinnamoyltransferase 1)
- LOC100822002 (acyl transferase 7-like)
- LOC100822456 (phenolic glucoside malonyltransferase 1)
- LOC100824542 (phenolic glucoside malonyltransferase 2)
- LOC100841639 (tryptamine hydroxycinnamoyltransferase 1)
- LOC100835295 (lecithin-cholesterol acyltransferase-like 1)
- LOC100842303 (uncharacterized acetyltransferase At3g50280)
- LOC100841379 (lecithin-cholesterol acyltransferase-like 1)
- Bradi4g02837
- LOC100827615 (tryptamine benzoyltransferase 1)
- LOC100835495 (acyl transferase 15)
- LOC100845455 (phenolic glucoside malonyltransferase 2)
- LOC100825626 (malonyl-CoA:anthocyanidin 5-O-glucoside-6''-O-malonyltransferase)
- LOC100838324 (acyl transferase 5)
- Bradi3g15700
- LOC100836148 (benzyl alcohol O-benzoyltransferase)
- LOC100827162 (acyl transferase 9)
- LOC100827635 (uncharacterized acetyltransferase At3g50280)
- LOC100822619 (acyl transferase 10)
- LOC100832546 (uncharacterized acetyltransferase At3g50280)
- LOC100822824 (hydroxycinnamoyltransferase 2)
- Bradi2g33975
- LOC100830915 (acyl transferase 9)
- LOC100837270 (phenolic glucoside malonyltransferase 1)
- LOC100829126 (bisdemethoxycurcumin synthase)
- LOC100840879 (bisdemethoxycurcumin synthase)
- LOC100843464 (acyl transferase 7)
- LOC100835290 (agmatine hydroxycinnamoyltransferase 1)
- LOC100832842 (acyl transferase 1)
- LOC104585484 (acyl transferase 15)
- LOC100841473 (acyl transferase 1)
- LOC100845790 (putrescine hydroxycinnamoyltransferase 1)
- LOC100823132 (putrescine hydroxycinnamoyltransferase 1)
- Bradi3g15690
- LOC100825103 (lecithin-cholesterol acyltransferase-like 1)
- LOC100836117 (benzyl alcohol O-benzoyltransferase)
- LOC100843976 (uncharacterized acetyltransferase At3g50280)
- LOC100843305 (putrescine hydroxycinnamoyltransferase 1)
- LOC100836652 (phenolic glucoside malonyltransferase 2)
- LOC100837888 (acyl transferase 15)
- LOC100839522 (uncharacterized acetyltransferase At3g50280)
- LOC100841890 (putrescine hydroxycinnamoyltransferase 3)
- LOC100831871 (putrescine hydroxycinnamoyltransferase 1)
- LOC100835340 (putrescine hydroxycinnamoyltransferase 3)
- LOC100844985 (acyl transferase 7)
- LOC100821782 (tryptamine benzoyltransferase 1)
- LOC100835822 (putrescine hydroxycinnamoyltransferase 1)
- LOC100825746 (uncharacterized acetyltransferase At3g50280)
- LOC100832318 (protein ENHANCED PSEUDOMONAS SUSCEPTIBILTY 1)
- LOC100836346 (phenolic glucoside malonyltransferase 2)
- LOC100845484 (putrescine hydroxycinnamoyltransferase 1)
- LOC100842402 (rosmarinate synthase)
- LOC100839102 (phenolic glucoside malonyltransferase 1)
- LOC100821365 (hydroxycinnamoyltransferase 4)
- LOC100836037 (phenolic glucoside malonyltransferase 1)
- LOC100842932 (bisdemethoxycurcumin synthase)
- LOC100835513 (putrescine hydroxycinnamoyltransferase 1)
- LOC100835114 (uncharacterized LOC100835114)
- LOC100829869 (agmatine coumaroyltransferase-1-like)
- LOC100822656 (acyl transferase 1)
- LOC100823029 (tryptamine benzoyltransferase 1-like)
- LOC100838697 (coumaroyl-CoA:anthocyanidin 3-O-glucoside-6''-O-coumaroyltransferase 2)
- LOC100840881 (bisdemethoxycurcumin synthase)
- LOC100841599 (acyl transferase 7)
- LOC104584238 (uncharacterized acetyltransferase At3g50280)
- LOC100846677 (uncharacterized LOC100846677)
- LOC100843759 (uncharacterized acetyltransferase At3g50280)
- LOC100834852 (bisdemethoxycurcumin synthase)
- LOC100821987 (malonyl-CoA:anthocyanidin 5-O-glucoside-6''-O-malonyltransferase)
- LOC100822605 (putrescine hydroxycinnamoyltransferase 1)

Enzyme classification > EC_2 transferases > EC_2.4 glycosyltransferase (195):
LOC100843474, LOC100837846, LOC100820838, LOC104584772, LOC100822338, LOC100821656, LOC100831203, LOC100843904, LOC100832572, Bradi1g70370, LOC100821815, LOC100830821, Bradi1g10831, LOC100830481, LOC106866541, LOC100822761, LOC100839786, Bradi5g24275, LOC100829786, LOC100821832, LOC100840798, LOC100837230, LOC100824048, LOC100840832, LOC100845549,
LOC100830893, LOC100844845, Bradi2g19170, LOC100830171, LOC100844716, LOC100826179, LOC100846735, LOC100840110, Bradi5g03310, LOC100828134, Bradi2g36323, LOC104584741, LOC100830513, LOC100826441, LOC100845857, LOC100833588, Bradi1g26766, LOC100844818, LOC100828434, LOC100836966, LOC100842891, Bradi4g39370, LOC100826246, LOC100836532, LOC100822029,
LOC100845698, LOC100829644, Bradi1g10282, LOC100844072, LOC100846003, Bradi3g46552, LOC100836407, LOC100821659, LOC100829189, LOC100845114, LOC100835161, LOC100840228, LOC100845640, Bradi3g07558, LOC100826693, LOC100828694, LOC100832739, LOC100833361, LOC100842827, LOC100840414, LOC100821072, Bradi5g03320, LOC100828056, LOC100846564, LOC100825473,
LOC100845806, LOC100825092, LOC100846612, LOC100832844, LOC100835382, LOC112270144, LOC100839745, LOC100830139, LOC100831044, LOC100831105, LOC100824241, LOC100841338, LOC100830404, LOC100843751, LOC100832534, LOC100820889, LOC100824556, LOC100826813, LOC104582609, LOC106865839, LOC100844351, LOC100836799, LOC100838131, LOC100842947, LOC100828585,
LOC100829064, LOC100823123, LOC100843314, LOC100844084, LOC100842160, LOC100838243, LOC100844866, LOC100825072, LOC100833973, LOC100843057, LOC100841352, Bradi2g44786, LOC100839809, LOC100824849, Bradi3g46846, LOC100826591, LOC100843520, LOC100846154, Bradi2g04747, LOC100843131, LOC100834854, LOC100832809, LOC100834807, LOC100830514, LOC100831515,
LOC100835629, LOC100835297, LOC100846278, LOC100831958, LOC100825654, LOC100838538, LOC100828883, LOC100832117, LOC100832562, LOC100824466, LOC100846796, LOC100821189, Bradi1g04903, LOC100842332, LOC100846636, LOC100829181, LOC100826715, LOC100844568, LOC100843830, LOC100836339, LOC100844735, LOC100846220, LOC100826807, LOC100838140, LOC100833802,
LOC100832882, LOC100828652, LOC100836845, LOC100844254, LOC100839863, LOC100846757, LOC100821096, LOC100838533, LOC100841252, LOC100825396, LOC100823163, LOC100845036, LOC100839018, LOC100836725, LOC100829976, LOC100839467, LOC100845891, LOC100842202, LOC100842523, LOC112270133, LOC100844806, LOC100832930, LOC100821518, LOC100821700, LOC104583120,
LOC100825168, LOC100825704, LOC100842856, LOC112270858, LOC100826684, LOC100838716, Bradi1g28180, LOC100830946, LOC100843162, LOC100829707, LOC100826500, LOC100845422, LOC104584342, LOC100821371, LOC100833765, Bradi3g07570, LOC100827332, LOC100843771, LOC100837291, LOC100839593

Enzyme classification > EC_2 transferases > EC_2.5 transferase transferring alkyl or aryl group, other than methyl group (13):
LOC100821984, Bradi4g15773, LOC100821993, LOC100846131, Bradi1g29491, LOC100830914, LOC100823543, LOC100821133, Bradi1g05214, LOC100843619, Bradi1g05211, LOC100835065, Bradi3g08350

Enzyme classification > EC_2 transferases > EC_2.7 transferase transferring phosphorus-containing group (269):
Bradi1g00267, Bradi1g08989, Bradi1g12410, Bradi1g15470, Bradi1g25175, Bradi1g28315, Bradi1g33653, Bradi1g47990, Bradi1g55237, Bradi1g58130, Bradi1g58141, Bradi1g58151, Bradi1g58685, Bradi1g64232, Bradi1g70188, Bradi1g70325, Bradi1g70951, Bradi1g75138, Bradi2g00501, Bradi2g01121, Bradi2g01199, Bradi2g02490, Bradi2g02512, Bradi2g02522, Bradi2g09391,
Bradi2g19250, Bradi2g22195, Bradi2g31015, Bradi2g34620, Bradi2g34627, Bradi2g38300, Bradi2g38960, Bradi2g47060, Bradi3g04061, Bradi3g16805, Bradi3g16841, Bradi3g16871, Bradi3g21274, Bradi3g27973, Bradi3g39650, Bradi3g50280, Bradi4g00884, Bradi4g02184, Bradi4g02250, Bradi4g02322, Bradi4g03651, Bradi4g04101, Bradi4g08273, Bradi4g09464, Bradi4g10360,
Bradi4g10426, Bradi4g10470, Bradi4g10481, Bradi4g10500, Bradi4g10630, Bradi4g12704, Bradi4g13619, Bradi4g13820, Bradi4g16101, Bradi4g16133, Bradi4g21870, Bradi4g24461, Bradi4g24529, Bradi4g28332, Bradi4g28336, Bradi4g28510, Bradi4g33221, Bradi4g37188, Bradi4g38016, Bradi4g39560, Bradi4g44907, Bradi5g03043, Bradi5g03168, Bradi5g03963, Bradi5g03981,
Bradi5g11141, Bradi5g20252, Bradi5g23046, Bradi5g24750, Bradi5g27710, LOC100820854, LOC100821320, LOC100821354, LOC100821497, LOC100821509, LOC100821679, LOC100821719, LOC100821793, LOC100821854, LOC100822214, LOC100822325, LOC100822423, LOC100822614, LOC100822803, LOC100822814, LOC100823074, LOC100823114, LOC100823170, LOC100823197, LOC100823382,
LOC100823422, LOC100823932, LOC100824140, LOC100824172, LOC100824375, LOC100824443, LOC100824548, LOC100824584, LOC100824612, LOC100824734, LOC100824845, LOC100824918, LOC100825417, LOC100825559, LOC100825649, LOC100825725, LOC100825815, LOC100825874, LOC100825884, LOC100826042, LOC100826264, LOC100826311, LOC100826331, LOC100826353, LOC100826357,
LOC100826666, LOC100826771, LOC100826900, LOC100826942, LOC100826978, LOC100827061, LOC100827146, LOC100827151, LOC100827372, LOC100827460, LOC100827511, LOC100827629, LOC100827717, LOC100828171, LOC100828423, LOC100828462, LOC100828519, LOC100828520, LOC100828609, LOC100828677, LOC100828734, LOC100828803, LOC100829090, LOC100829214, LOC100829363,
LOC100829529, LOC100829623, LOC100829732, LOC100829989, LOC100830009, LOC100830234, LOC100830598, LOC100830718, LOC100831077, LOC100831170, LOC100831253, LOC100831286, LOC100831591, LOC100831646, LOC100831755, LOC100832443, LOC100832551, LOC100832599, LOC100832755, LOC100833121, LOC100833133, LOC100833266, LOC100833319, LOC100833494, LOC100833795,
LOC100833970, LOC100834241, LOC100834355, LOC100834426, LOC100834510, LOC100834576, LOC100834657, LOC100834786, LOC100834906, LOC100835043, LOC100835054, LOC100835184, LOC100835216, LOC100835315, LOC100835458, LOC100835631, LOC100835643, LOC100836091, LOC100836178, LOC100836484, LOC100836540, LOC100836807, LOC100836991, LOC100837103, LOC100837231,
LOC100837411, LOC100837539, LOC100837716, LOC100837752, LOC100837771, LOC100837774, LOC100837778, LOC100837779, LOC100838079, LOC100838114, LOC100838241, LOC100838323, LOC100838390, LOC100838512, LOC100838555, LOC100838595, LOC100839078, LOC100839221, LOC100839243, LOC100839600, LOC100839906, LOC100839908, LOC100840169, LOC100840190, LOC100840422,
LOC100840455, LOC100840516, LOC100840576, LOC100840779, LOC100840816, LOC100840835, LOC100841543, LOC100841619, LOC100841691, LOC100841878, LOC100841895, LOC100841995, LOC100842026, LOC100842295, LOC100842539, LOC100842608, LOC100843136, LOC100844585, LOC100844730, LOC100845408, LOC100845418, LOC100845512, LOC100845578, LOC100846533, LOC100846651,
LOC104581337, LOC104581572, LOC104581815, LOC104581906, LOC104584357, LOC104584449, LOC104584452, LOC104584831, LOC104585053, LOC104585440, LOC106865433, LOC106865653, LOC106865941, LOC106866632, LOC112268503, LOC112268573, LOC112272369, LOC112272465, NDPK5

Enzyme classification > EC_2 transferases > EC_2.8 transferase transferring sulfur-containing group (23):
- Bradi1g21923
- Bradi2g18491
- Bradi2g18500
- Bradi2g41680
- Bradi3g05181
- Bradi3g05192
- Bradi4g09025
- Bradi5g20821
- LOC100828303 (cytosolic sulfotransferase 5)
- LOC100829916 (cytosolic sulfotransferase 5)
- LOC100831677 (cytosolic sulfotransferase 5)
- LOC100831985 (cytosolic sulfotransferase 5)
- LOC100835091 (cytosolic sulfotransferase 13)
- LOC100836483 (cytosolic sulfotransferase 5)
- LOC100836782 (cytosolic sulfotransferase 13)
- LOC100838790 (lipoyl synthase 1, chloroplastic)
- LOC100841632 (lipoyl synthase 2, chloroplastic)
- LOC100842717 (cytosolic sulfotransferase 5)
- LOC100843169 (cytosolic sulfotransferase 5)
- LOC100844948 (cytosolic sulfotransferase 5)
- LOC100846163 (cytosolic sulfotransferase 8)
- LOC104581287 (cytosolic sulfotransferase 5)
- LOC106865436 (cytosolic sulfotransferase 6)

Identifier: 50.2
Parent bin: Enzyme classification
Child terms with annotated genes: Enzyme classification > EC_2 transferases > EC_2.1 transferase transferring one-carbon group (43); Enzyme classification > EC_2 transferases > EC_2.2 transferase transferring aldehyde or ketonic group (1); Enzyme classification > EC_2 transferases > EC_2.3 acyltransferase (90); Enzyme classification > EC_2 transferases > EC_2.4 glycosyltransferase (195); Enzyme classification > EC_2 transferases > EC_2.5 transferase transferring alkyl or aryl group, other than methyl group (13); Enzyme classification > EC_2 transferases > EC_2.7 transferase transferring phosphorus-containing group (269); Enzyme classification > EC_2 transferases > EC_2.8 transferase transferring sulfur-containing group (23)
